MapMan bin: Redox homeostasis > thiol-based redox regulation > thioredoxin activities
Species: Marchantia polymorpha
Database: MapMan bin assignment (MapMan store resource 538)
Identifier: 10.4.3
Parent bin: Redox homeostasis > thiol-based redox regulation
Child terms with annotated genes: Redox homeostasis > thiol-based redox regulation > thioredoxin activities > F-type thioredoxin (2); Redox homeostasis > thiol-based redox regulation > thioredoxin activities > plastidial thioredoxin (CDSP32) (1); Redox homeostasis > thiol-based redox regulation > thioredoxin activities > H-type thioredoxin (3); Redox homeostasis > thiol-based redox regulation > thioredoxin activities > O-type thioredoxin (1); Redox homeostasis > thiol-based redox regulation > thioredoxin activities > X-type thioredoxin (1); Redox homeostasis > thiol-based redox regulation > thioredoxin activities > atypical thioredoxin (ACHT) (1); Redox homeostasis > thiol-based redox regulation > thioredoxin activities > Y-type thioredoxin (1); Redox homeostasis > thiol-based redox regulation > thioredoxin activities > Z-type thioredoxin (1); Redox homeostasis > thiol-based redox regulation > thioredoxin activities > nucleoredoxin (1); Redox homeostasis > thiol-based redox regulation > thioredoxin activities > plastidial thioredoxin (WCRKC) (2)

Redox homeostasis > thiol-based redox regulation > thioredoxin activities > F-type thioredoxin (2):
mapoly0040s0138, mapoly0118s0007

Redox homeostasis > thiol-based redox regulation > thioredoxin activities > plastidial thioredoxin (CDSP32) (1):
mapoly0024s0029

Redox homeostasis > thiol-based redox regulation > thioredoxin activities > H-type thioredoxin (3):
mapoly0022s0042, mapoly0103s0022, mapoly0134s0027

Redox homeostasis > thiol-based redox regulation > thioredoxin activities > O-type thioredoxin (1):
mapoly0182s0007

Redox homeostasis > thiol-based redox regulation > thioredoxin activities > X-type thioredoxin (1):
- mapoly0022s0050

Redox homeostasis > thiol-based redox regulation > thioredoxin activities > atypical thioredoxin (ACHT) (1):
- mapoly0025s0103

Redox homeostasis > thiol-based redox regulation > thioredoxin activities > Y-type thioredoxin (1):
- mapoly0166s0016

Redox homeostasis > thiol-based redox regulation > thioredoxin activities > Z-type thioredoxin (1):
mapoly0006s0285

Redox homeostasis > thiol-based redox regulation > thioredoxin activities > nucleoredoxin (1):
- mapoly0049s0009

Redox homeostasis > thiol-based redox regulation > thioredoxin activities > plastidial thioredoxin (WCRKC) (2):
- mapoly0058s0054
- mapoly0073s0015
